A KEGG organism pathway
Organism: Streptococcus intermedius JTH08 (Prokaryotes > Bacteria > Bacilli > Streptococcus)
Genes are placed on KEGG's reference pathway by orthology. The organism may not use every step.

Reactions
  Nicotinate D-ribonucleotide <=> Deamino-NAD+. ATP + Nicotinate D-ribonucleotide <=> Diphosphate + Deamino-NAD+ (R03005, EC 2.7.7.18). Catalysed by nicotinate-nucleotide adenylyltransferase: nadD (SCIM_1271).
  Deamino-NAD+ => NAD+. ATP + Deamino-NAD+ + Ammonia <=> AMP + Diphosphate + NAD+ (R00189, EC 6.3.1.5). Catalysed by NAD+ synthase: nadE (SCIM_0355).
  Nicotinate D-ribonucleotide <=> Nicotinate. Nicotinate D-ribonucleotide + Diphosphate + ADP + Orthophosphate <=> Nicotinate + 5-Phospho-alpha-D-ribose 1-diphosphate + ATP + H2O + H+ (R01724, EC 6.3.4.21). Catalysed by nicotinate phosphoribosyltransferase: pncB (SCIM_0354).
  Nicotinate D-ribonucleoside <=> Nicotinate. Nicotinate D-ribonucleoside + Orthophosphate <=> Nicotinate + alpha-D-Ribose 1-phosphate + H+ (R02295, EC 2.4.2.1). Catalysed by purine-nucleoside phosphorylase: SCIM_0610; purine-nucleoside phosphorylase: SCIM_0611.
  Nicotinamide D-ribonucleotide <=> NAD+. ATP + Nicotinamide D-ribonucleotide <=> Diphosphate + NAD+ (R00137, EC 2.7.7.18). Catalysed by nicotinate-nucleotide adenylyltransferase: nadD.
  NAD+ => NADP+. ATP + NAD+ <=> ADP + NADP+ (R00104, EC 2.7.1.23). Catalysed by NAD+ kinase: ppnK (SCIM_1032).
  NAD+ => Nicotinamide. NAD+ + Histone N6-acetyl-L-lysine + H2O <=> Nicotinamide + Histone-L-lysine + O-Acetyl-ADP-ribose + H+ (R10633, EC 2.3.1.286). Catalysed by NAD-dependent protein deacetylase/lipoamidase: SCIM_0815.
  NAD+ => Nicotinamide. NAD+ + Protein N6-acetyl-L-lysine + H2O <=> Nicotinamide + Protein lysine + O-Acetyl-ADP-ribose + H+ (R10634, EC 2.3.1.286). Catalysed by NAD-dependent protein deacetylase/lipoamidase: SCIM_0815.
  Nicotinamide-beta-riboside <=> Nicotinamide. Nicotinamide-beta-riboside + Orthophosphate <=> Nicotinamide + alpha-D-Ribose 1-phosphate (R02294, EC 2.4.2.1). Catalysed by purine-nucleoside phosphorylase: SCIM_0610; purine-nucleoside phosphorylase: SCIM_0611.

Compounds on the reference map, across all species
NAD+; NADP+; Pyruvate; Succinate; L-Aspartate; Glycerone phosphate; Fumarate; Nicotinamide; Propanoate; Succinate semialdehyde; Nicotinate; 4-Aminobutanoate; Nicotinamide D-ribonucleotide; Nicotine; Deamino-NAD+; 2,3-Dimethylmaleate; 6-Hydroxynicotinate; (S)-6-Hydroxynicotine; 2,5-Dihydroxypyridine; Nicotinate D-ribonucleotide; 6-Hydroxypseudooxynicotine; Maleic acid; Maleamate; Methylitaconate; 1-Methylnicotinamide; 2-Methyleneglutarate; (R)-6-Hydroxynicotine; 2,6-Dihydroxypyridine; Nicotinamide-beta-riboside; 2,3,6-Trihydroxypyridine; (2R,3S)-2,3-Dimethylmalate; Quinolinate; 6-Oxo-1,4,5,6-tetrahydronicotinate; Nicotinurate; Iminoaspartate; Nicotinate D-ribonucleoside; N1-Methyl-2-pyridone-5-carboxamide; N1-Methyl-4-pyridone-5-carboxamide; 1-Methylpyrrolinium; 2,6-Dihydroxynicotinate; 2,6-Dihydroxypseudooxynicotine; 4-Methylaminobutyrate; 2,6-Dihydroxy-N-methylmyosmine; Blue pigment; 2-Formylglutarate; (R)-Nicotine; (S)-2-(Hydroxymethyl)glutarate; N-Formylmaleamic acid; 4-Oxo-1-(3-pyridyl)-1-butanone; 3-Succinoylpyridine; 6-Hydroxy-3-succinoylpyridine; Pseudooxynicotine; 3,3'-Bipyridine-2,2',5,5',6,6'-hexol; 5-(N-Methyl-4,5-dihydro-1H-pyrrol-2-yl)pyridin-2-ol; N-Methylmyosmine

This pathway is Nicotinate and nicotinamide metabolism - Streptococcus intermedius JTH08.
KEGG pathway sie00760
Class: Metabolism > Metabolism of cofactors and vitamins

Related pathways
  Citrate cycle (TCA cycle); Alanine, aspartate and glutamate metabolism; Pyruvate metabolism; C5-Branched dibasic acid metabolism
